# Clavibacter michiganensis KOR_PPP1

Carbohydrate-active enzymes of this genome, by CAZy family (locus or protein name [GenBank protein]).
Taxonomy ID: 28447
Lineage: cellular organisms; Bacteria; Bacillati; Actinomycetota; Actinomycetes; Micrococcales; Microbacteriaceae; Clavibacter
Glycoside Hydrolases (GH) in 66 proteins; GlycosylTransferases (GT) in 49 proteins; Polysaccharide Lyases (PL) in 4 proteins; Carbohydrate Esterases (CE) in 3 proteins; Carbohydrate-Binding Modules (CBM) in 12 proteins

GH1
  RI701_11880 [XWP68662.1]
  RI701_04800 [XWP70285.1]
  RI701_00590 [XWP70846.1]
  RI701_00655 [XWP69491.1]
GH2
  RI701_11185 [XWP68528.1]
  RI701_01160 [XWP69589.1]
  RI701_00645 [XWP69489.1]
  RI701_01930 [XWP69736.1]
GH3
  RI701_00650 [XWP69490.1]
  RI701_00560 [XWP69473.1]
  RI701_00565 [XWP69474.1]
  RI701_05155 [XWP70348.1]
  RI701_00635 [XWP69487.1]
  RI701_00315 [XWP69430.1]
  RI701_05625 [XWP70437.1]
  RI701_01655 [XWP69681.1]
GH4
  RI701_01895 [XWP69729.1]
GH5+CBM2
  RI701_12855 (fragment) [XWP68848.1]
GH5+CBM2+CBM63
  RI701_15800 [XWP70990.1]
GH10
  RI701_00600 [XWP69480.1]
  RI701_08900 [XWP68094.1]
GH13
  RI701_02865 [XWP69915.1]
  RI701_12560 (TreS) [XWP68792.1]
  RI701_09110 (TreS) [XWP68134.1]
  RI701_07625 (TreY) [XWP70819.1]
  RI701_13290 (fragment) [XWP68926.1]
  RI701_07455 [XWP70884.1]
  RI701_14735 [XWP69199.1]
GH15
  RI701_04555 [XWP70240.1]
  RI701_05790 [XWP70469.1]
GH26
  RI701_14170 [XWP69092.1]
  RI701_11900 (OpgC) [XWP68666.1]
  RI701_14165 [XWP69091.1]
GH27
  RI701_01995 [XWP69748.1]
GH28
  RI701_15115 [XWP69270.1]
GH31
  RI701_01965 [XWP69743.1]
  RI701_00685 (YicI) [XWP69497.1]
GH32
  RI701_03390 [XWP70014.1]
GH35
  RI701_14210 [XWP69100.1]
  RI701_00660 [XWP69492.1]
GH36
  RI701_01745 [XWP69699.1]
  RI701_02005 [XWP69750.1]
GH38
  RI701_01890 [XWP69728.1]
  RI701_06750 [XWP70652.1]
GH43
  RI701_00665 [XWP69493.1]
  RI701_11665 [XWP68622.1]
GH43+CBM91
  RI701_00705 [XWP69501.1]
GH51
  RI701_01715 [XWP69693.1]
  RI701_12815 [XWP68840.1]
GH68
  RI701_03395 [XWP70015.1]
GH78
  RI701_00675 [XWP69495.1]
GH95
  RI701_01570 [XWP69664.1]
GH114
  RI701_02570 (fragment) [XWP69860.1]
GH127
  RI701_04360 [XWP70201.1]
GH184
  RI701_14260 [XWP69110.1]
  RI701_15840 [XWP70941.1]
GHnc
  RI701_01840 [XWP69718.1]
  RI701_12705 [XWP68818.1]
  RI701_14640 [XWP69183.1]
GT1
  RI701_01270 [XWP69607.1]
  RI701_02710 [XWP69888.1]
  RI701_01060 [XWP69570.1]
GT2
  RI701_05510 [XWP70416.1]
  RI701_05500 [XWP70414.1]
  RI701_11915 [XWP68669.1]
  RI701_11020 [XWP68496.1]
  RI701_07200 [XWP70738.1]
  RI701_08545 [XWP68026.1]
  RI701_05495 [XWP70413.1]
  RI701_12250 [XWP68733.1]
  RI701_05525 [XWP70419.1]
  RI701_06850 [XWP70672.1]
  RI701_12105 [XWP68705.1]
  RI701_05570 [XWP70427.1]
  RI701_05515 [XWP70417.1]
GT2+GT2
  RI701_04520 [XWP70233.1]
GT4
  RI701_08495 [XWP68017.1]
  RI701_03955 [XWP70863.1]
  RI701_02705 [XWP69887.1]
  RI701_08520 [XWP68021.1]
  RI701_15550 [XWP69351.1]
  RI701_04480 [XWP70225.1]
  RI701_03960 [XWP70125.1]
  RI701_12050 [XWP68694.1]
  RI701_01410 [XWP69633.1]
  RI701_05285 [XWP70373.1]
  RI701_14130 [XWP69084.1]
  RI701_05450 [XWP70404.1]
  RI701_09130 (GlgA) [XWP68138.1]
  RI701_09100 [XWP68132.1]
  RI701_04490 [XWP70227.1]
GT9
  RI701_14120 [XWP70920.1]
  RI701_14185 [XWP69095.1]
  RI701_14065 [XWP69073.1]
GT20
  RI701_05855 [XWP70482.1]
GT28
  RI701_09865 (MurG) [XWP68278.1]
GT35
  RI701_07460 (GlgP) [XWP70786.1]
GT39
  RI701_12575 [XWP68795.1]
GT51
  RI701_04995 [XWP70321.1]
  RI701_04970 [XWP70317.1]
GT94
  RI701_04525 [XWP70234.1]
GT119
  RI701_09870 (FtsW) [XWP68279.1]
  RI701_00105 [XWP69392.1]
GTnc
  RI701_06860 [XWP70674.1]
  RI701_08535 [XWP68024.1]
  RI701_02990 [XWP69937.1]
  RI701_04130 [XWP70158.1]
  RI701_14125 [XWP69083.1]
PL3
  RI701_00255 [XWP69419.1]
  RI701_00325 [XWP69432.1]
PLnc
  RI701_04470 [XWP70223.1]
  RI701_04465 [XWP70222.1]
CE7
  RI701_01290 [XWP69611.1]
CE14
  RI701_11515 [XWP68594.1]
  RI701_11845 (McA) [XWP68655.1]
CBM22+GH10
  RI701_08905 [XWP68095.1]
CBM48+GH13
  RI701_07620 (TreZ) [XWP70818.1]
  RI701_07450 (GlgB) [XWP70785.1]
  RI701_07630 (GlgX) [XWP70820.1]
  RI701_04205 (GlgX) [XWP70172.1]
  RI701_07470 [XWP70788.1]
CBM50+CBM50+CBM50+GH184
  RI701_09930 [XWP68291.1]
CBM63
  RI701_07890 [XWP67906.1]